One subsystem of EMBL GEMs Lactobacillus mixtipabuli IWT30, a genome-scale metabolic model of Lactobacillus mixtipabuli IWT30: 3 reactions and 3 genes.
The model file names no subsystems; reactions are grouped by the subsystem or pathway that their identifiers have in BiGG, VMH, KEGG or MetaCyc, so a group may be only a fragment of its pathway.

1. Beta-glucoside kinase
   ATP + H2O + Cellobiose -> ADP + D-Glucose 6-phosphate + D-Glucose + H+  (cytosol)
   Genes: WP_089108909.1

2. Alpha glucosidase, EC 3.2.1.20
   H2O + Maltose -> 2 D-Glucose  (cytosol)
   Genes: WP_089108480.1

3. Maltose phosphorylase, EC 2.4.1.8
   Maltose + Phosphate -> D-Glucose + Beta D Glucose 1 phosphate  (cytosol)
   Genes: WP_089109667.1

Genes: WP_089108909.1, WP_089108480.1, WP_089109667.1

Subsystem: Starch and sucrose metabolism